A KEGG organism pathway
Organism: Dalotia coriaria (greenhouse rove beetle) (Eukaryotes > Animals > Insects > Coleoptera)
The steps and any description are KEGG's general ones. This genome's genes are matched to them by orthology.
Only part of this genome's gene assignments is listed here.

## Interactions and regulation (reference wiring, genes placed by orthology)
* Key: -> activation, -| inhibition, => induced expression, =| repressed expression, --- binding, -+- dissociation, ..> indirect effect, -/- lost interaction, ... state change.
* 135794950 [CSNK1E] -> Mer (indirect effect)
* 135794950 [CSNK1E] -> Mer (indirect effect)

## Genes
* mats (135800142): MOB kinase activator 1 [K06685]
* wts (135800083): (RefSeq) serine\/threonine-protein kinase Warts [K08791; EC 2.7.11.1]
* 135794950: casein kinase I-like isoform X1 [K08960; EC 2.7.11.1]
* Mer (135803420): merlin [K16684]

This pathway is Hippo signaling pathway - multiple species - Dalotia coriaria (greenhouse rove beetle).
KEGG pathway dcor04392
Class: Environmental Information Processing > Signal transduction
